Organism: Solanum lycopersicum
Source: MapMan bin assignment (MapMan store resource 539)

Genes assigned to this bin (2):
- Solyc09g074750
- Solyc09g074740

MapMan bin: Nutrient uptake > transition metal homeostasis > transport > iron/zinc cation transporter (Fe/Zn-CDF)
Identifier: 25.4.4.3
Parent bin: Nutrient uptake > transition metal homeostasis > transport
